One subsystem of 366616.6 (emmamglass/ProbioticsAndWomensHealth), a genome-scale metabolic model of Haematobacter missouriensis: 10 reactions and 11 genes.
The model file names no subsystems; reactions are grouped by the subsystem or pathway that their identifiers have in BiGG, VMH, KEGG or MetaCyc, so a group may be only a fragment of its pathway.
The model names genes by KEGG entries, such as hml:HmaOT1_03400. These are probably homologs, not this organism's own genes.

- 5-FU + 5-Deoxyribose-1-phosphate -> Doxifluridine + Phosphate in the cytosol. 5'-deoxy-5-fluorouridine:phosphate deoxy-alpha-D-ribosyltransferase (EC 2.4.2.4), encoded by hml:HmaOT1_03400.
- 5'-Deoxy-5-fluorocytidine + H2O + H+ <-> Doxifluridine + NH3 in the cytosol. 5'-deoxy-5-fluorocytidine aminohydrolase (EC 3.5.4.5), encoded by hml:HmaOT1_03395.
- deoxyribose-1-phosphate + 5-FU -> Floxuridine + Phosphate in the cytosol. 5-fluorodeoxyuridine:phosphate deoxy-alpha-D-ribosyltransferase (EC 2.4.2.4), encoded by hml:HmaOT1_03400.
- ATP + Floxuridine <-> 5-Fluorodeoxyuridine monophosphate + ADP + H+ in the cytosol. ATP:5-fluorodeoxyuridine 5'-phosphotransferase (EC 2.7.1.21), encoded by hml:HmaOT1_02780.
- 5-Fluorodihydrouracil + H2O <-> 2-Fluoro-3-ureidopropionic acid + H+ in the cytosol. 5,6-dihydro-5-fluorouracil amidohydrolase (EC 3.5.2.2), encoded by yan:AYJ57_19835 or hml:HmaOT1_04205.
- 6-Methylmercaptopurine + PRPP <-> 6-Methylthioinosine-5'-monophosphate + PPi + H+ in the cytosol. 6-Methylthiopurine 5'-Monophosphate Ribonucleotide:Diphosphate Phospho-D-Ribosyltransferase (EC 2.4.2.8), encoded by hml:HmaOT1_07930.
- Mercaptopurine + PRPP <-> 6-Thioinosine 5'-monophosphate + PPi + H+ in the cytosol. 6-Thioinosine 5'-Monophosphate:Diphosphate Phospho-D-Ribosyltransferase (EC 2.4.2.8), encoded by hml:HmaOT1_07930.
- 6-Thioinosine 5'-monophosphate + H2O + NAD <-> 6-Thioxanthine 5'-monophosphate + NADH + H+ in the cytosol. 6-thioinosine 5'-monophosphate:NAD+ oxidoreductase (EC 1.1.1.205), encoded by hml:HmaOT1_06450 or strr:EKD16_04975.
- H2O + ATP + L-Glutamine + 6-Thioxanthine 5'-monophosphate <-> 6-Thioguanosine monophosphate + PPi + AMP + L-Glutamate + 3 H+ in the cytosol. 6-Thioxanthine 5'-Monophosphate:L-Glutamine Amido-Ligase (Amp-Forming) (EC 6.3.5.2), encoded by rru:Rru_A0299 or hml:HmaOT1_07955 or rpm:RSPPHO_02775.
- Thioguanine + PRPP <-> 6-Thioguanosine monophosphate + PPi + H+ in the cytosol. 6-Thioguanosine Monophosphate:Diphosphate Phospho-D-Ribosyltransferase (EC 2.4.2.8), encoded by hml:HmaOT1_07930.

Subsystem: Drug metabolism - other enzymes